Prephenate biosynthesis in Massilia atriviolacea

Class: Metabolic intermediate biosynthesis. Proteins placed by automatic annotation (unreviewed entries).

Sub-pathway: prephenate from chorismate
Step 1 of 1: chorismate mutase (EC 5.4.99.5); prephenate dehydratase (EC 4.2.1.51). Genes: pheA (EJB06_21165, A0A430HI93)
  chorismate = prephenate [RHEA:13897]
  prephenate + H(+) = 3-phenylpyruvate + CO2 + H2O [RHEA:21648]
